Valine, leucine and isoleucine biosynthesis - Niabella ginsenosidivorans
KEGG pathway nia00290
Organism: Niabella ginsenosidivorans (Prokaryotes > Bacteria > Bacteroidota > Niabella)
Genes are placed on KEGG's reference pathway by orthology. The organism may not use every step.
Class: Metabolism > Amino acid metabolism

[Valine/isoleucine biosynthesis, pyruvate => valine / 2-oxobutanoate => isoleucine (module M00019, complete in this genome)]
1) Pyruvate => (S)-2-Acetolactate. (S)-2-Acetolactate + CO2 <=> 2 Pyruvate (R00226, EC 2.2.1.6). Catalysed by acetolactate synthase I/II/III large subunit: A8C56_02045; acetolactate synthase I/III small subunit: A8C56_02025.
2) (S)-2-Acetolactate <=> 3-Hydroxy-3-methyl-2-oxobutanoic acid (R05071, EC 1.1.1.86). Catalysed by ketol-acid reductoisomerase: A8C56_02010.
3) 3-Hydroxy-3-methyl-2-oxobutanoic acid <=> (R)-2,3-Dihydroxy-3-methylbutanoate. (R)-2,3-Dihydroxy-3-methylbutanoate + NADP+ <=> 3-Hydroxy-3-methyl-2-oxobutanoic acid + NADPH + H+ (R04440, EC 1.1.1.86). Catalysed by ketol-acid reductoisomerase: A8C56_02010.
Alternative to steps 2-3: (S)-2-Acetolactate => (R)-2,3-Dihydroxy-3-methylbutanoate. (R)-2,3-Dihydroxy-3-methylbutanoate + NADP+ <=> (S)-2-Acetolactate + NADPH + H+ (R04439, EC 1.1.1.86). Catalysed by ketol-acid reductoisomerase: A8C56_02010.
4) (R)-2,3-Dihydroxy-3-methylbutanoate => 3-Methyl-2-oxobutanoic acid. (R)-2,3-Dihydroxy-3-methylbutanoate <=> 3-Methyl-2-oxobutanoic acid + H2O (R04441, EC 4.2.1.9). Catalysed by dihydroxy-acid dehydratase: A8C56_02070.
5) 3-Methyl-2-oxobutanoic acid => L-Valine. L-Valine + 2-Oxoglutarate <=> 3-Methyl-2-oxobutanoic acid + L-Glutamate (R01214, EC 2.6.1.42). Catalysed by branched-chain amino acid aminotransferase: A8C56_00215, A8C56_15245.
6) New starting compound: 2-Oxobutanoate => (S)-2-Aceto-2-hydroxybutanoate. Pyruvate + 2-Oxobutanoate <=> (S)-2-Aceto-2-hydroxybutanoate + CO2 (R08648, EC 2.2.1.6). Catalysed by acetolactate synthase I/II/III large subunit: A8C56_02045; acetolactate synthase I/III small subunit: A8C56_02025.
7) (S)-2-Aceto-2-hydroxybutanoate <=> (R)-3-Hydroxy-3-methyl-2-oxopentanoate (R05069, EC 1.1.1.86). Catalysed by ketol-acid reductoisomerase: A8C56_02010.
8) (R)-3-Hydroxy-3-methyl-2-oxopentanoate <=> (R)-2,3-Dihydroxy-3-methylpentanoate. (R)-2,3-Dihydroxy-3-methylpentanoate + NADP+ <=> (R)-3-Hydroxy-3-methyl-2-oxopentanoate + NADPH + H+ (R05068, EC 1.1.1.86). Catalysed by ketol-acid reductoisomerase: A8C56_02010.
9) (R)-2,3-Dihydroxy-3-methylpentanoate => (S)-3-Methyl-2-oxopentanoic acid. (R)-2,3-Dihydroxy-3-methylpentanoate <=> (S)-3-Methyl-2-oxopentanoic acid + H2O (R05070, EC 4.2.1.9). Catalysed by dihydroxy-acid dehydratase: A8C56_02070.
10) (S)-3-Methyl-2-oxopentanoic acid => L-Isoleucine. L-Isoleucine + 2-Oxoglutarate <=> (S)-3-Methyl-2-oxopentanoic acid + L-Glutamate (R02199, EC 2.6.1.42). Catalysed by branched-chain amino acid aminotransferase: A8C56_00215, A8C56_15245.

[Isoleucine biosynthesis, pyruvate => 2-oxobutanoate (module M00535, complete in this genome)]
1) Pyruvate => (R)-2-Methylmalate. Acetyl-CoA + Pyruvate + H2O <=> (R)-2-Methylmalate + CoA (R07399, EC 2.3.3.21). Catalysed by (R)-citramalate synthase: A8C56_14250.
2) (R)-2-Methylmalate => 2-Methylmaleate. (R)-2-Methylmalate <=> 2-Methylmaleate + H2O (R03896, EC 4.2.1.35). Catalysed by 3-isopropylmalate/(R)-2-methylmalate dehydratase large subunit: A8C56_14240; 3-isopropylmalate/(R)-2-methylmalate dehydratase small subunit: A8C56_14245.
3) 2-Methylmaleate => D-erythro-3-Methylmalate. 2-Methylmaleate + H2O <=> D-erythro-3-Methylmalate (R03898, EC 4.2.1.35). Catalysed by 3-isopropylmalate/(R)-2-methylmalate dehydratase large subunit: A8C56_14240; 3-isopropylmalate/(R)-2-methylmalate dehydratase small subunit: A8C56_14245.
4) D-erythro-3-Methylmalate => 2-Oxobutanoate. 2-Oxobutanoate + CO2 + NADH + H+ <=> D-erythro-3-Methylmalate + NAD+ (R00994, EC 1.1.1.85). Catalysed by 3-isopropylmalate dehydrogenase: A8C56_02075, A8C56_14265.

[Leucine biosynthesis, 2-oxoisovalerate => 2-oxoisocaproate (module M00432, complete in this genome)]
1) 3-Methyl-2-oxobutanoic acid + Acetyl-CoA => alpha-Isopropylmalate. alpha-Isopropylmalate + CoA <=> Acetyl-CoA + 3-Methyl-2-oxobutanoic acid + H2O (R01213, EC 2.3.3.13). Catalysed by 2-isopropylmalate synthase: A8C56_02085.
2) alpha-Isopropylmalate <=> (2R,3S)-3-Isopropylmalate. alpha-Isopropylmalate <=> 2-Isopropylmaleate + H2O (R03968, EC 4.2.1.33). Catalysed by 3-isopropylmalate/(R)-2-methylmalate dehydratase large subunit: A8C56_14240; 3-isopropylmalate/(R)-2-methylmalate dehydratase small subunit: A8C56_14245. Then: (2R,3S)-3-Isopropylmalate <=> 2-Isopropylmaleate + H2O (R04001, EC 4.2.1.33). Catalysed by 3-isopropylmalate/(R)-2-methylmalate dehydratase large subunit: A8C56_14240; 3-isopropylmalate/(R)-2-methylmalate dehydratase small subunit: A8C56_14245.
3) (2R,3S)-3-Isopropylmalate => 4-Methyl-2-oxopentanoate. (2R,3S)-3-Isopropylmalate + NAD+ <=> (2S)-2-Isopropyl-3-oxosuccinate + NADH + H+ (R04426, EC 1.1.1.85). Catalysed by 3-isopropylmalate dehydrogenase: A8C56_02075, A8C56_14265. Then: 4-Methyl-2-oxopentanoate + CO2 <=> (2S)-2-Isopropyl-3-oxosuccinate (R01652). Non-enzymatic.

[Further reactions]
L-Threonine => 2-Oxobutanoate. L-Threonine <=> 2-Oxobutanoate + Ammonia (R00996, EC 4.3.1.19). Catalysed by threonine dehydratase: A8C56_01995.
L-Leucine <=> 4-Methyl-2-oxopentanoate. L-Leucine + 2-Oxoglutarate <=> 4-Methyl-2-oxopentanoate + L-Glutamate (R01090, EC 2.6.1.42). Catalysed by branched-chain amino acid aminotransferase: A8C56_00215, A8C56_15245.

[Modules complete in this genome]
Valine/isoleucine biosynthesis, pyruvate => valine / 2-oxobutanoate => isoleucine (M00019)
Isoleucine biosynthesis, pyruvate => 2-oxobutanoate (M00535)
Isoleucine biosynthesis, threonine => 2-oxobutanoate => isoleucine (M00570)
Leucine biosynthesis, 2-oxoisovalerate => 2-oxoisocaproate (M00432)
